Murein Recycling in Legionella clemsonensis CDC D5610
Subsystem of EMBL GEMs Legionella clemsonensis CDC D5610, a genome-scale metabolic model of Legionella clemsonensis CDC D5610. It holds 23 reactions and 17 genes.
The model file names no subsystems; reactions are grouped by the subsystem or pathway that their identifiers have in BiGG, VMH, KEGG or MetaCyc, so a group may be only a fragment of its pathway.

- H2O + Two disacharide linked murein units, pentapeptide crosslinked tetrapeptide (A2pm->D-ala) (middle of chain) => Two linked disacharide pentapeptide and tetrapeptide murein units (uncrosslinked, middle of chain) in the periplasm. Murein D,D-endopeptidase (murein5px4p) (periplasm), encoded by WP_094092240.1.
- H2O + Three disacharide linked murein units (tetrapeptide crosslinked tetrapeptide (A2pm->D-ala) & tetrapeptide corsslinked tetrapeptide (A2pm->D-ala)) (middle of chain) => Three disacharide linked murein units (tetrapeptide crosslinked tetrapeptide (A2pm->D-ala), one uncrosslinked tetrapaptide) (middle of chain) in the periplasm. Murein D,D-endopeptidase (murein4px4px4p) (periplasm), encoded by WP_094092240.1.
- Three disacharide linked murein units (tetrapeptide crosslinked tetrapeptide (A2pm->D-ala), one uncrosslinked tetrapaptide) (middle of chain) => N-Acetyl-D-glucosamine(anhydrous)N-Acetylmuramyl-tetrapeptide + Two disacharide linked murein units, tetrapeptide corsslinked tetrapeptide (A2pm->D-ala) (middle of chain) in the periplasm. Murein lytic transglycosylase (murein4px4p4p) (periplasm), encoded by WP_094090699.1 or WP_094091041.1 or WP_094091335.1 or WP_094091435.1.
- N-Acetyl-D-glucosamine(anhydrous)N-Acetylmuramyl-tetrapeptide + H2O => L-alanine-D-glutamate-meso-2,6-diaminoheptanedioate-D-alanine + N-Acetyl-D-glucosamine(anhydrous)N-Acetylmuramic acid in the periplasm. N-Acetyl-D-glucosamine(anhydrous)N-Acetylmuramyl-tetrapeptide amidase (periplasm), encoded by WP_094090179.1.
- ATP [cytosol] + H2O [cytosol] + L-alanine-D-glutamate-meso-2,6-diaminoheptanedioate-D-alanine [periplasm] => L-alanine-D-glutamate-meso-2,6-diaminoheptanedioate-D-alanine [cytosol] + ADP [cytosol] + H+ [cytosol] + Phosphate [cytosol]. Tetrapeptide (LalaDgluMdapDala) transport via ABC system (periplasm), no gene assigned.
- L-alanine-D-glutamate-meso-2,6-diaminoheptanedioate-D-alanine + H2O => L-alanine-D-glutamate-meso-2,6-diaminoheptanedioate + D-Alanine in the cytosol. Tetrapeptide L,D-carboxypeptidase, encoded by WP_094091185.1.
- L-alanine-D-glutamate-meso-2,6-diaminoheptanedioate + ATP + UDP-N-acetylmuramate => ADP + H+ + Phosphate + UDP-N-acetylmuramoyl-L-alanyl-D-gamma-glutamyl-meso-2,6-diaminopimelate in the cytosol. UDP-N-acetylmuramate:L-alanyl-gamma-D-glutamyl-meso-diaminopimelate ligase, encoded by WP_094090480.1.
- L-alanine-D-glutamate-meso-2,6-diaminoheptanedioate-D-alanine + ATP + UDP-N-acetylmuramate => ADP + H+ + Phosphate + UDP-N-acetylmuramoyl-L-alanyl-D-gamma-glutamyl-meso-2,6-diaminopimelate-D-alanine in the cytosol. UDP-N-acetylmuramate:L-alanyl-gamma-D-glutamyl-meso-diaminopimelate-D-alanine ligase, encoded by WP_094090480.1.
- H2O + UDP-N-acetylmuramoyl-L-alanyl-D-gamma-glutamyl-meso-2,6-diaminopimelate-D-alanine => D-Alanine + UDP-N-acetylmuramoyl-L-alanyl-D-gamma-glutamyl-meso-2,6-diaminopimelate in the cytosol. UDP-N-acetylmuramoyl-L-alanyl-D-gamma-glutamyl-meso-2,6-diaminopimelate-D-alanine L,D-carboxypeptidase, encoded by WP_094091185.1.
- N-Acetyl-D-glucosamine(anhydrous)N-Acetylmuramic acid [periplasm] + H+ [periplasm] => N-Acetyl-D-glucosamine(anhydrous)N-Acetylmuramic acid [cytosol] + H+ [cytosol]. GlcNAc-anhMurNAc transport in via proton symport (periplasm), encoded by WP_094091252.1.
- N-Acetyl-D-glucosamine(anhydrous)N-Acetylmuramic acid + H2O => N-Acetyl-D-glucosamine + 1,6-anhydrous-N-Acetylmuramate in the cytosol. N-Acetyl-D-glucosamine(anhydrous)N-Acetylmuramyl beta -1,4-N-acetylglucosaminidase, no gene assigned.
- N-Acetyl-D-glucosamine + ATP => N-Acetyl-D-glucosamine 6-phosphate + ADP + H+ in the cytosol. N-acetylglucosamine kinase (EC 2.7.1.59), no gene assigned.
- 1,6-anhydrous-N-Acetylmuramate + ATP + H2O => N-acetylmuramate 6-phosphate + ADP + H+ in the cytosol. 1,6-anhydrous-N-Acetylmuramate kinase, encoded by WP_094090845.1.
- N-Acetyl-D-glucosamine(anhydrous)N-Acetylmuramyl-tetrapeptide [periplasm] + H+ [periplasm] => N-Acetyl-D-glucosamine(anhydrous)N-Acetylmuramyl-tetrapeptide [cytosol] + H+ [cytosol]. GlcNAc-anhMurNAc tetrapeptide transport in via proton symport (periplasm), encoded by WP_094091252.1.
- N-Acetyl-D-glucosamine(anhydrous)N-Acetylmuramyl-tetrapeptide + H2O => L-alanine-D-glutamate-meso-2,6-diaminoheptanedioate-D-alanine + N-Acetyl-D-glucosamine(anhydrous)N-Acetylmuramic acid in the cytosol. N-Acetyl-D-glucosamine(anhydrous)N-Acetylmuramyl-tetrapeptide amidase, encoded by WP_094089804.1.
- N-Acetyl-D-glucosamine(anhydrous)N-Acetylmuramyl-tetrapeptide + H2O => D-Alanine + N-Acetyl-D-glucosamine(anhydrous)N-Acetylmuramyl-tripeptide in the cytosol. N-Acetyl-D-glucosamine(anhydrous)N-Acetylmuramyl-tetrapeptide L,D-carboxypeptidase, encoded by WP_094091185.1.
- N-Acetyl-D-glucosamine(anhydrous)N-Acetylmuramyl-tripeptide + H2O => L-alanine-D-glutamate-meso-2,6-diaminoheptanedioate + N-Acetyl-D-glucosamine(anhydrous)N-Acetylmuramic acid in the cytosol. N-Acetyl-D-glucosamine(anhydrous)N-Acetylmuramyl-tripeptide amidase, encoded by WP_094089804.1.
- H2O + Two disacharide linked murein units, tetrapeptide corsslinked tetrapeptide (A2pm->D-ala) (middle of chain) => Two linked disacharide tetrapeptide murein units (uncrosslinked, middle of chain) in the periplasm. Murein D,D-endopeptidase (murein4px4p) (periplasm), encoded by WP_094092240.1.
- Two linked disacharide tetrapeptide murein units (uncrosslinked, middle of chain) => 2 N-Acetyl-D-glucosamine(anhydrous)N-Acetylmuramyl-tetrapeptide in the periplasm. Murein lytic transglycosylase (murein4p4p) (periplasm), encoded by WP_094090699.1 or WP_094091041.1 or WP_094091335.1 or WP_094091435.1.
- H2O + Two disacharide linked murein units, pentapeptide corsslinked tripeptide (A2pm->A2pm) (middle of chain) => Two linked disacharide pentapeptide and tripeptide murein units (uncrosslinked, middle of chain) in the periplasm. Murein L,D-endopeptidase (murein5px3p) (periplasm), encoded by WP_094090132.1 or WP_094090198.1 or WP_094090484.1 or WP_094090552.1 or WP_094091129.1 or WP_094091740.1.
- Two linked disacharide tetrapeptide and tripeptide murein units (uncrosslinked, middle of chain) => N-Acetyl-D-glucosamine(anhydrous)N-Acetylmuramyl-tripeptide + N-Acetyl-D-glucosamine(anhydrous)N-Acetylmuramyl-tetrapeptide in the periplasm. Murein lytic transglycosylase (murein4p3p) (periplasm), encoded by WP_094090699.1 or WP_094091041.1 or WP_094091335.1 or WP_094091435.1.
- N-Acetyl-D-glucosamine(anhydrous)N-Acetylmuramyl-tripeptide [periplasm] + H+ [periplasm] => N-Acetyl-D-glucosamine(anhydrous)N-Acetylmuramyl-tripeptide [cytosol] + H+ [cytosol]. GlcNAc-anhMurNAc tripeptide transport in via proton symport (periplasm), encoded by WP_094091252.1.
- Two linked disacharide tripeptide murein units (uncrosslinked, middle of chain) => 2 N-Acetyl-D-glucosamine(anhydrous)N-Acetylmuramyl-tripeptide in the periplasm. Murein lytic transglycosylase (murein3p3p) (periplasm), encoded by WP_094090699.1 or WP_094091041.1 or WP_094091335.1 or WP_094091435.1.